# Basal transcription factors - Ostrea edulis (European flat oyster)
KEGG pathway oed03022
Organism: Ostrea edulis (European flat oyster) (Eukaryotes > Animals > other Protostomes > Mollusks)
The steps and any description are KEGG's general ones. This genome's genes are matched to them by orthology.
Class: Genetic Information Processing > Transcription

Genes
* 125650250: transcription initiation factor IIA subunit 1-like [K03122]
* 125662014: transcription initiation factor IIA subunit 2-like isoform X2 [K03123]
* 125680588: transcription initiation factor IIB-like isoform X1 [K03124]
* 125649042: TATA-box-binding protein-like [K03120]
* 125669472: TATA box-binding protein-like 1 [K03120]
* 125679705: LOW QUALITY PROTEIN: transcription initiation factor TFIID subunit 1-like [K03125; EC 2.3.1.48, 2.7.11.1]
* 125669937: transcription initiation factor TFIID subunit 2-like isoform X1 [K03128]
* 125679255: transcription initiation factor TFIID subunit 7-like isoform X1 [K03132]
* 125683055: transcription initiation factor TFIID subunit 8-like [K14649]
* 125683314: transcription initiation factor TFIID subunit 10-like isoform X1 [K03134]
* 125682802: transcription initiation factor TFIID subunit 5-like [K03130]
* 125650680: transcription initiation factor TFIID subunit 4-like [K03129]
* 130052717: transcription initiation factor TFIID subunit 12-like [K03126]
* 125648957: TAF6-like RNA polymerase II p300/CBP-associated factor-associated factor 65 kDa subunit 6L isoform X1 [K03131]
* 125659150: transcription initiation factor TFIID subunit 6-like [K03131]
* 125658304: transcription initiation factor TFIID subunit 9B-like [K14535]
* 125646698: transcription initiation factor TFIID subunit 11-like isoform X2 [K03135]
* 125675881: transcription initiation factor TFIID subunit 13-like [K03127]
* 125676022: general transcription factor IIE subunit 1-like [K03136]
* 125671729: general transcription factor IIE subunit 2-like [K03137]
* 125669286: general transcription factor IIF subunit 1-like [K03138]
* 125660418: general transcription factor IIF subunit 2-like isoform X1 [K03139; EC 5.6.2.-]
* 125683449: general transcription factor IIH subunit 1-like [K03141]
* 125663593: general transcription factor IIH subunit 2-like [K03142]
* 125677564: general transcription factor IIH subunit 3-like [K03143]
* 125682164: general transcription factor IIH subunit 4-like [K03144]
* 125675131: general transcription and DNA repair factor IIH helicase subunit XPB-like isoform X1 [K10843; EC 5.6.2.4]
* 125648976: general transcription and DNA repair factor IIH helicase subunit XPD-like [K10844; EC 5.6.2.3]
* 125681531: cyclin-dependent kinase 7-like isoform X1 [K02202; EC 2.7.11.22, 2.7.11.23]
* 125652036: CDK-activating kinase assembly factor MAT1-like [K10842]
* 125662118: cyclin-H-like [K06634]
